Organism: Malus domestica
Source: MapMan bin assignment (PLAZA 5.0)

Component IMP1 (2):
MD05G1287400, MD11G1273900

Component IMP2 (1):
MD04G1151200

MapMan bin: Protein modification > targeting peptide maturation > mitochondrion > IMP inner mitochondrial membrane signal peptidase heterodimer
Identifier: 18.11.2.1
Parent bin: Protein modification > targeting peptide maturation > mitochondrion
Child terms with annotated genes: Protein modification > targeting peptide maturation > mitochondrion > IMP inner mitochondrial membrane signal peptidase heterodimer > component IMP1 (2); Protein modification > targeting peptide maturation > mitochondrion > IMP inner mitochondrial membrane signal peptidase heterodimer > component IMP2 (1)
